Organism: Haladaptatus litoreus. Proteins placed by automatic annotation (unreviewed entries).

Other members. Genes: SAMN05421858_1805 (A0A1N6YZS6)

Pathway: fatty acid beta-oxidation (lipid metabolism) in Haladaptatus litoreus.
